Cellular respiration > tricarboxylic acid cycle > 2-oxoglutarate dehydrogenase complex
Solanum tuberosum, MapMan bin assignment (PLAZA 5.0)

Identifier: 2.3.4
Parent bin: Cellular respiration > tricarboxylic acid cycle
Child terms with annotated genes: Cellular respiration > tricarboxylic acid cycle > 2-oxoglutarate dehydrogenase complex > component E1 (2); Cellular respiration > tricarboxylic acid cycle > 2-oxoglutarate dehydrogenase complex > component E2 (2); Cellular respiration > tricarboxylic acid cycle > 2-oxoglutarate dehydrogenase complex > dihydrolipoamide dehydrogenase component E3 (2)

Cellular respiration > tricarboxylic acid cycle > 2-oxoglutarate dehydrogenase complex > component E1 (2):
LOC102591883, LOC102603826

Cellular respiration > tricarboxylic acid cycle > 2-oxoglutarate dehydrogenase complex > component E2 (2):
LOC102602931, LOC102604382

Cellular respiration > tricarboxylic acid cycle > 2-oxoglutarate dehydrogenase complex > dihydrolipoamide dehydrogenase component E3 (2):
LOC102605442, PGSC0003DMG400004608
